Organism: Malus domestica
Source: MapMan bin assignment (PLAZA 5.0)

Carotenes (16):
MD00G1049000, MD11G1010200, MD14G1044400, MD11G1010500, MD03G1148700, MD04G1220900, MD02G1083500, MD12G1237300, MD12G1045600, MD04G1028100, MD04G1023800, MD09G1281300, MD09G1146800, MD03G1006900, MD17G1133400, MD03G1007200

Xanthophylls (18):
MD00G1132400, MD01G1208300, MD02G1172400, MD02G1318300, MD04G1239800, MD06G1045600, MD06G1045700, MD06G1089200, MD07G1003000, MD07G1278900, MD09G1253000, MD12G1255200, MD12G1257000, MD13G1129300, MD14G1097800, MD15G1284500, MD16G1129300, MD17G1129200

Apocarotenoids (8):
MD02G1309700, MD05G1057000, MD07G1011500, MD08G1115000, MD13G1090300, MD14G1105700, MD15G1094300, MD16G1090700

MapMan bin: Secondary metabolism > terpenoids > carotenoid biosynthesis
Identifier: 9.1.6
Parent bin: Secondary metabolism > terpenoids
Child terms with annotated genes: Secondary metabolism > terpenoids > carotenoid biosynthesis > carotenes (16); Secondary metabolism > terpenoids > carotenoid biosynthesis > xanthophylls (18); Secondary metabolism > terpenoids > carotenoid biosynthesis > apocarotenoids (8)
